ABC transporters - Rathayibacter iranicus
KEGG pathway ria02010
Organism: Rathayibacter iranicus (Prokaryotes > Bacteria > Actinomycetota > Rathayibacter)
Projected from a reference pathway through KEGG orthologs, so not all of it need apply to this organism.
Class: Environmental Information Processing > Membrane transport

Interactions and regulation (reference wiring, genes placed by orthology)
  Key: -> activation, -| inhibition, => induced expression, =| repressed expression, --- binding, -+- dissociation, ..> indirect effect, -/- lost interaction, ... state change.
  Orthophosphate is linked to the complex of C7V51_08700 [pstB] + pstA + pstC + pstS (relation type not given)
  Alkanesulfonate is linked to the complex of C7V51_13025 [ssuB] + C7V51_08420 [ssuC]/C7V51_13015 [ssuC] + C7V51_13020 [ssuA] (relation type not given)
  Spermidine/Putrescine is linked to the complex of C7V51_06675 [potA] + C7V51_06670 [potB] + C7V51_06665 [potC] + C7V51_06680 [potD] (relation type not given)
  Molybdate is linked to the complex of C7V51_11340 [modC] + modB + modA (relation type not given)
  L-Cystine is linked to the complex of glnQ + C7V51_09500 [tcyB] + C7V51_09505 [tcyA] (relation type not given)
  L-Glutamate is linked to the complex of C7V51_01820 [gluA] + C7V51_01835 [gluD] + C7V51_01830 [gluC] + C7V51_01825 [gluB] (relation type not given)
  Maltose/Maltodextrin is linked to C7V51_08575 [msmX] (relation type not given)
  Betaine/Choline/L-Proline is linked to the complex of C7V51_15975 [proV] + C7V51_15980 [proW] (relation type not given)
  Betaine/Choline/L-Proline is linked to the complex of C7V51_06080 [opuA] + C7V51_06070 [opuBD]/C7V51_06075 [opuBD] + C7V51_06065 [opuC] (relation type not given)
  Galactose oligosaccharide/Cyclomaltodextrin/Maltodextrin is linked to C7V51_08575 [msmX] (relation type not given)
  L-Valine/L-Leucine/L-Isoleucine is linked to the complex of C7V51_09090 [livF] + C7V51_09085 [livG] + C7V51_09080 [livM] + C7V51_09075 [livH] + C7V51_09105 [livK] (relation type not given)
  Melibiose/Raffinose/Isomaltotriose is linked to the complex of C7V51_08575 [msmX] + C7V51_00420 [msmG] group (C7V51_00420 [msmG], C7V51_11755 [msmG], C7V51_15105 [msmG], C7V51_16015 [msmG]) + C7V51_00415 [msmF] group (C7V51_00415 [msmF], C7V51_11760 [msmF], C7V51_15110 [msmF], C7V51_16010 [msmF]) + C7V51_00410 [msmE] group (C7V51_00410 [msmE], C7V51_11765 [msmE], C7V51_15115 [msmE], C7V51_16005 [msmE]) (relation type not given)
  Mannitol/D-Sorbitol is linked to C7V51_08575 [msmX] (relation type not given)
  D-Methionine is linked to the complex of C7V51_11290 [metN] + C7V51_11295 [metI] + C7V51_11285 [metQ] (relation type not given)
  Sucrose/Maltose/alpha,alpha-Trehalose is linked to the complex of C7V51_15665 [aglE] + C7V51_08575 [msmX] + C7V51_15675 [aglG] + C7V51_15670 [aglF] (relation type not given)
  Oligopeptide is linked to the complex of C7V51_07020 [oppF] + C7V51_07025 [oppC] + C7V51_07030 [oppB] + C7V51_07035 [oppA] (relation type not given)
  Cellobiose is linked to C7V51_08575 [msmX] (relation type not given)
  alpha-1,5-L-Arabinobiose/alpha-1,5-L-Arabinotriose/alpha-1,5-L-Arabinotetraose is linked to C7V51_08575 [msmX] (relation type not given)
  Chitobiose is linked to C7V51_08575 [msmX] (relation type not given)
  Coelichelin/Fe-enterobactin is linked to the complex of C7V51_14025 [fagD] + C7V51_14020 [fepD] + C7V51_14010 [fepC] (relation type not given)
  D-Glucose/D-Mannose is linked to C7V51_08575 [msmX] (relation type not given)
  Adenosine/Inosine/Uridine is linked to the complex of C7V51_08025 [bmpA] + C7V51_08010 [nupC] + C7V51_08020 [nupA] + C7V51_08015 [nupB] (relation type not given)
  AI-2/D-Ribose/D-Xylose is linked to the complex of C7V51_11240 [rbsA]/C7V51_12155 [rbsA] + C7V51_11235 [rbsC]/C7V51_12160 [rbsC] + C7V51_11230 [rbsB]/C7V51_12165 [rbsB] (relation type not given)
  Biotin is linked to C7V51_04180 [bioY] (relation type not given)
  D-Fructose is linked to the complex of C7V51_06330 [frcA] + C7V51_06325 [frcC] + C7V51_06320 [frcB] (relation type not given)
  Biotin is linked to the complex of C7V51_04995 [ecfT] + C7V51_04180 [bioY] (relation type not given)

Genes
  C7V51_13020: aliphatic sulfonate ABC transporter substrate-binding protein [K15553]
  C7V51_08420: hypothetical protein [K15554]
  C7V51_13015: ABC transporter permease [K15554]
  C7V51_13025: ABC transporter ATP-binding protein [K15555; EC 7.6.2.14]
  modA (C7V51_11315): molybdate ABC transporter substrate-binding protein [K02020]
  modB (C7V51_11335): molybdate ABC transporter permease subunit [K02018]
  C7V51_11340: ABC transporter ATP-binding protein [K02017; EC 7.3.2.5]
  C7V51_06680: spermidine/putrescine ABC transporter substrate-binding protein [K11069]
  C7V51_06665: ABC transporter permease [K11070]
  C7V51_06670: ABC transporter permease [K11071]
  C7V51_06675: ABC transporter ATP-binding protein [K11072; EC 7.6.2.11]
  C7V51_15980: glycine/betaine ABC transporter permease [K02001]
  C7V51_15975: glycine betaine/L-proline ABC transporter ATP-binding protein [K02000; EC 7.6.2.9]
  C7V51_06065: glycine/betaine ABC transporter [K05845]
  C7V51_06070: ABC transporter permease [K05846]
  C7V51_06075: ABC transporter permease [K05846]
  C7V51_06080: ABC transporter ATP-binding protein [K05847; EC 7.6.2.9]
  C7V51_08575: sn-glycerol-3-phosphate ABC transporter ATP-binding protein UgpC [K10112; EC 7.5.2.-]
  C7V51_00410: carbohydrate-binding protein [K10117]
  C7V51_11765: sugar ABC transporter substrate-binding protein [K10117]
  C7V51_15115: carbohydrate-binding protein [K10117]
  C7V51_16005: sugar ABC transporter substrate-binding protein [K10117]
  C7V51_00415: sugar ABC transporter permease [K10118]
  C7V51_11760: sugar ABC transporter permease [K10118]
  C7V51_15110: sugar ABC transporter permease [K10118]
  C7V51_16010: sugar ABC transporter permease [K10118]
  C7V51_00420: carbohydrate ABC transporter permease [K10119]
  C7V51_11755: carbohydrate ABC transporter permease [K10119]
  C7V51_15105: carbohydrate ABC transporter permease [K10119]
  C7V51_16015: carbohydrate ABC transporter permease [K10119]
  C7V51_15665: carbohydrate ABC transporter substrate-binding protein [K10232]
  C7V51_15670: sugar ABC transporter permease [K10233]
  C7V51_15675: carbohydrate ABC transporter permease [K10234]
  C7V51_12510: ABC transporter substrate-binding protein [K10546]
  C7V51_15905: sugar ABC transporter substrate-binding protein [K10546]
  C7V51_12500: sugar ABC transporter permease [K10547]
  C7V51_15895: sugar ABC transporter permease [K10547]
  C7V51_12505: ABC transporter ATP-binding protein [K10548; EC 7.5.2.-]
  C7V51_15900: ABC transporter ATP-binding protein [K10548; EC 7.5.2.-]
  C7V51_08025: BMP family ABC transporter substrate-binding protein [K07335]
  C7V51_08015: ABC transporter permease [K23535]
  C7V51_08010: ABC transporter permease [K23536]
  C7V51_08020: ABC transporter ATP-binding protein [K23537]
  C7V51_11230: sugar ABC transporter substrate-binding protein [K10439]
  C7V51_12165: LacI family transcriptional regulator [K10439]
  C7V51_11235: ABC transporter permease [K10440]
  C7V51_12160: ABC transporter permease [K10440]
  C7V51_11240: sugar ABC transporter ATP-binding protein [K10441; EC 7.5.2.7]
  C7V51_12155: sugar ABC transporter ATP-binding protein [K10441; EC 7.5.2.7]
  C7V51_06320: sugar ABC transporter substrate-binding protein [K10552]
  C7V51_06325: ABC transporter permease [K10553]
  C7V51_06330: sugar ABC transporter ATP-binding protein [K10554]
  pstS (C7V51_08685): phosphate ABC transporter substrate-binding protein PstS [K02040]
  pstC (C7V51_08690): phosphate ABC transporter permease subunit PstC [K02037]
  pstA (C7V51_08695): phosphate ABC transporter permease PtsA [K02038]
  C7V51_08700: phosphate ABC transporter ATP-binding protein [K02036; EC 7.3.2.1]
  C7V51_01825: ABC transporter substrate-binding protein [K10005]
  C7V51_01830: amino acid ABC transporter permease [K10006]
  C7V51_01835: amino acid ABC transporter permease [K10007]
  C7V51_01820: amino acid ABC transporter ATP-binding protein [K10008; EC 7.4.2.1]
  C7V51_09505: polar amino acid ABC transporter substrate-binding protein [K02424]
  C7V51_09500: amino acid ABC transporter permease [K10009]
  glnQ (C7V51_09495): amino acid ABC transporter ATP-binding protein [K10010; EC 7.4.2.1]
  C7V51_09105: branched-chain amino acid ABC transporter substrate-binding protein [K01999]
  C7V51_09075: branched-chain amino acid ABC transporter permease [K01997]
  C7V51_09080: branched-chain amino acid ABC transporter permease [K01998]
  C7V51_09085: ABC transporter ATP-binding protein [K01995]
  C7V51_09090: ABC transporter ATP-binding protein [K01996]
  C7V51_11285: methionine ABC transporter substrate-binding protein [K02073]
  C7V51_11295: ABC transporter permease [K02072]
  C7V51_11290: methionine ABC transporter ATP-binding protein [K02071]
  C7V51_07035: ABC transporter substrate-binding protein [K15580]
  C7V51_07030: ABC transporter permease [K15581]
  C7V51_07025: ABC transporter permease [K15582]
  C7V51_07020: ABC transporter ATP-binding protein [K10823]
  C7V51_14025: iron-siderophore ABC transporter substrate-binding protein [K25286]
  C7V51_14020: iron ABC transporter permease [K23186]
  C7V51_14010: ABC transporter ATP-binding protein [K23188; EC 7.2.2.17, 7.2.2.-]
  C7V51_04180: biotin transporter BioY [K03523]
  C7V51_04995: energy-coupling factor transporter transmembrane protein EcfT [K16785]
  C7V51_14650: ABC transporter permease [K20460]
  C7V51_14655: lantibiotic ABC transporter permease [K20461]
  C7V51_14645: ABC transporter ATP-binding protein [K20459]
  C7V51_01095: ABC transporter permease [K09811]
  ftsE (C7V51_01090): cell division ATP-binding protein FtsE [K09812]
  C7V51_13095: ABC transporter ATP-binding protein [K18887]
  C7V51_13100: ABC transporter ATP-binding protein [K18888]
  cydC (C7V51_06020): thiol reductant ABC exporter subunit CydC [K16012]
  cydD (C7V51_06025): thiol reductant ABC exporter subunit CydD [K16013]
  C7V51_00930: hypothetical protein [K05685; EC 7.6.2.-]
  C7V51_15775: hypothetical protein [K05685; EC 7.6.2.-]
